# Carbon fixation pathways in prokaryotes - Halobacillus halophilus
KEGG pathway hhd00720
Organism: Halobacillus halophilus (Prokaryotes > Bacteria > Bacilli > Halobacillus)
Genes are placed on KEGG's reference pathway by orthology. The organism may not use every step.
Class: Metabolism > Energy metabolism

Carbon fixation is an important pathway for autotrophs living in various environments. Plants and cyanobacteria fix CO2 as organic compounds using solar energy mainly by the reductive pentose phosphate cycle (also called Calvin cycle, Calvin-Benson cycle, or Calvin-Benson-Bassham cycle). There are, at least, five additional carbon fixation pathways known to exist in autotrophic bacteria and archaea, which differ in reducing compounds, energy source, and oxygen sensitivity of enzymes. (i) The reductive citric acid cycle (Arnon-Buchanan cycle) is found in microaerophiles and anaerobes, such as green sulfur bacteria. In one complete turn of this cycle, four molecules of CO2 are fixed by the enzymes that are sensitive to oxygen, resulting in the production of one molecule of oxaloacetate, which is itself an intermediate of the cycle. (ii) The reductive acetyl-CoA pathway (Wood-Ljungdahl pathway) is found in strictly anaerobic bacteria and archaea (Proteobacteria, Planctomycetes, Spirochaetes, and Euryarchaeota), some of which are methane-forming. A bifunctional enzyme, carbon monoxide dehydrogenase/acetyl-CoA synthase, catalyzes the reactions from CO2 to CO and from CO2 to a methyl group, and then to generate acetyl-CoA. (iii) The 3-hydroxypropionate bicycle is found in some green non-sulphur bacteria of the family Chloroflexaceae. In one complete turn of this bicycle, three molecules of bicarbonate are converted into one molecule of pyruvate. In addition, this bicycle provides the secondary benefit of useful intermediates for biosynthesis: acetyl-CoA, glyoxylate, and succinyl-CoA. (iv) The hydroxypropionate-hydroxybutyrate cycle is found in aerobic Crenarchaeota, Acidianus, Metallosphaera, and Sulfolobales. Some of the intermediates and the carboxylation reactions are the same as in the 3-hydroxypropionate bicycle. One complete turn of this cycle generates two molecules of acetyl-CoA, one of which is reutilized in the the cycle and the other is removed for cell material biosynthesis. (v) The dicarboxylate-hydroxybutyrate cycle was named after its intermediates: succinate (a kind of dicarboxylate) and hydroxybutyrate. This cycle has been found only in Ignicoccus hospitals, a strictly anaerobic hyperthermophilic archaea. Recent genome study suggests that this cycle may exist in Desulfurococcales (to which Ignicoccus belongs) and Thermoproteales (a taxon close to the origin of archaea). The first half of the cycle, from acetyl-CoA to succinate-CoA, corresponds to the reductive citric acid cycle and the latter half of the cycle, from succinate-CoA to two molecules of acetyl-CoA, corresponds to the hydroxypropionate-hydroxybutyrate cycle.

Phosphate acetyltransferase-acetate kinase pathway, acetyl-CoA => acetate (module M00579, complete in this genome):
Step 1: Acetyl-CoA <=> Acetyl phosphate. Acetyl-CoA + Orthophosphate <=> CoA + Acetyl phosphate (R00230, EC 2.3.1.8). Catalysed by phosphate acetyltransferase: eutD (HBHAL_4658).
Step 2: Acetyl phosphate <=> Acetate. ATP + Acetate <=> ADP + Acetyl phosphate (R00315, EC 2.7.2.1). Catalysed by acetate kinase: ackA (HBHAL_3788).

Reductive citrate cycle (Arnon-Buchanan cycle) (module M00173, partly present):
Step 1: Acetyl-CoA => Pyruvate. Reaction R01196 or R10866. No gene is listed for this step.
Step 2: Pyruvate => Phosphoenolpyruvate. ATP + Pyruvate + Orthophosphate <=> AMP + Phosphoenolpyruvate + Diphosphate (R00206, EC 2.7.9.1). Catalysed by pyruvate, orthophosphate dikinase: ppdK (HBHAL_2461).
Step 3: Phosphoenolpyruvate => Oxaloacetate. Orthophosphate + Oxaloacetate <=> H2O + Phosphoenolpyruvate + CO2 (R00345, EC 4.1.1.31). Catalysed by phosphoenolpyruvate carboxylase: HBHAL_1767.
* Alternative to steps 2-3: Pyruvate => Oxaloacetate. ATP + Pyruvate + HCO3- <=> ADP + Orthophosphate + Oxaloacetate (R00344, EC 6.4.1.1). Catalysed by pyruvate carboxylase: pyc (HBHAL_2832).
Step 4: Oxaloacetate => (S)-Malate. (S)-Malate + NAD+ <=> Oxaloacetate + NADH + H+ (R00342, EC 1.1.1.37). Catalysed by malate dehydrogenase: mdh (HBHAL_3757).
Step 5: (S)-Malate <=> Fumarate. (S)-Malate <=> Fumarate + H2O (R01082, EC 4.2.1.2). Catalysed by fumarate hydratase, class II: fumC (HBHAL_2183).
Step 6: Fumarate <=> Succinate. Quinone + Succinate <=> Hydroquinone + Fumarate (R02164, EC 1.3.5.1). Catalysed by succinate dehydrogenase flavoprotein subunit: sdhA (HBHAL_3711); succinate dehydrogenase iron-sulfur subunit: sdhB (HBHAL_3710); succinate dehydrogenase cytochrome b subunit: sdhC (HBHAL_3712).
Step 7: Succinate => Succinyl-CoA. ATP + Succinate + CoA <=> ADP + Orthophosphate + Succinyl-CoA (R00405, EC 6.2.1.5). Catalysed by succinyl-CoA synthetase alpha subunit: sucD (HBHAL_3022); succinyl-CoA synthetase beta subunit: sucC (HBHAL_3021).
Step 8: Succinyl-CoA => 2-Oxoglutarate. Reaction R01197. No gene is listed for this step.
Step 9: 2-Oxoglutarate => Isocitrate. Isocitrate + NADP+ <=> 2-Oxoglutarate + CO2 + NADPH + H+ (R00267, EC 1.1.1.42). Catalysed by isocitrate dehydrogenase: citC (HBHAL_3758).
Step 10: Isocitrate => cis-Aconitate. Isocitrate <=> cis-Aconitate + H2O (R01900, EC 4.2.1.3). Catalysed by aconitate hydratase A / 2-methylisocitrate dehydratase: acnA (HBHAL_3144), HBHAL_4828.
Step 11: cis-Aconitate => Citrate. Citrate <=> cis-Aconitate + H2O (R01325, EC 4.2.1.3). Catalysed by aconitate hydratase A / 2-methylisocitrate dehydratase: acnA, HBHAL_4828.
Step 12: Citrate => (3S)-Citryl-CoA. Reaction R01322. No gene is listed for this step.
Step 13: (3S)-Citryl-CoA => Oxaloacetate + Acetyl-CoA. Reaction R00354. No gene is listed for this step.

Further reactions:
* Acetyl-CoA => Malonyl-CoA. ATP + Acetyl-CoA + HCO3- <=> ADP + Orthophosphate + Malonyl-CoA (R00742, EC 6.4.1.2). Catalysed by acetyl-CoA carboxylase, biotin carboxylase subunit: yngH (HBHAL_3165), accC (HBHAL_3480); acetyl-CoA carboxylase carboxyl transferase subunit alpha: accA (HBHAL_3764); acetyl-CoA carboxylase carboxyl transferase subunit beta: accD (HBHAL_3765); acetyl-CoA carboxylase biotin carboxyl carrier protein: HBHAL_3166, accB (HBHAL_3481).
* (S)-Methylmalonyl-CoA => (R)-Methylmalonyl-CoA. (R)-Methylmalonyl-CoA <=> (S)-Methylmalonyl-CoA (R02765, EC 5.1.99.1). Catalysed by methylmalonyl-CoA/ethylmalonyl-CoA epimerase: HBHAL_1200.
* (R)-Methylmalonyl-CoA <=> Succinyl-CoA (R00833, EC 5.4.99.2). Catalysed by methylmalonyl-CoA mutase, N-terminal domain: HBHAL_3447; methylmalonyl-CoA mutase, C-terminal domain: HBHAL_3446.
* Acetoacetyl-CoA => Acetyl-CoA. 2 Acetyl-CoA <=> CoA + Acetoacetyl-CoA (R00238, EC 2.3.1.9). Catalysed by acetyl-CoA C-acetyltransferase: HBHAL_1530, HBHAL_1543, HBHAL_4642.
* Formate + Tetrahydrofolate => 10-Formyltetrahydrofolate. Tetrahydrofolate + Formate + ATP <=> ADP + Orthophosphate + 10-Formyltetrahydrofolate (R00943, EC 6.3.4.3). Catalysed by formate--tetrahydrofolate ligase: fhs (HBHAL_3225).
* 10-Formyltetrahydrofolate => 5,10-Methenyltetrahydrofolate. 5,10-Methenyltetrahydrofolate + H2O <=> 10-Formyltetrahydrofolate + H+ (R01655, EC 3.5.4.9). Catalysed by methylenetetrahydrofolate dehydrogenase (NADP+) / methenyltetrahydrofolate cyclohydrolase: HBHAL_3477.
* 5,10-Methenyltetrahydrofolate => 5,10-Methylenetetrahydrofolate. 5,10-Methylenetetrahydrofolate + NADP+ <=> 5,10-Methenyltetrahydrofolate + NADPH (R01220, EC 1.5.1.5). Catalysed by methylenetetrahydrofolate dehydrogenase (NADP+) / methenyltetrahydrofolate cyclohydrolase: HBHAL_3477.
* Acetate => Acetyl-CoA. ATP + Acetate + CoA <=> AMP + Diphosphate + Acetyl-CoA (R00235, EC 6.2.1.1). Catalysed by acetyl-CoA synthetase: acsA (HBHAL_1028), HBHAL_1873, acs (HBHAL_3170).

Modules complete in this genome:
* Phosphate acetyltransferase-acetate kinase pathway, acetyl-CoA => acetate (M00579)
